Alanine and Aspartate Metabolism in Thermoleophilum album ATCC 35263
Subsystem of EMBL GEMs Thermoleophilum album ATCC 35263, a genome-scale metabolic model of Thermoleophilum album ATCC 35263. It holds 5 reactions and 5 genes.
The model file names no subsystems; reactions are grouped by the subsystem or pathway that their identifiers have in BiGG, VMH, KEGG or MetaCyc, so a group may be only a fragment of its pathway.

1. Alanine racemase (ALAR), EC 5.1.1.1
   L-Alanine ⇌ D-Alanine  (cytosol)
   Genes: WP_093117509.1

2. Asparagine synthase (glutamine-hydrolysing) (ASNS1), EC 6.3.5.4
   L-Aspartate + ATP + L-Glutamine + H2O → AMP + L-Asparagine + L-Glutamate + H+ + Diphosphate  (cytosol)
   Genes: WP_093117467.1

3. Aspartate transaminase (ASPTA), EC 2.6.1.1
   2-Oxoglutarate + L-Aspartate ⇌ L-Glutamate + Oxaloacetate  (cytosol)
   Genes: WP_093118017.1

4. E L-alanine-alpha-keto acid aminotransferase (ASPTA6), EC 2.6.1.12
   L-Alanine + Oxaloacetate ⇌ L-Aspartate + Pyruvate  (cytosol)
   Genes: WP_093118249.1

5. L-aspartate oxidase (ASPO1), EC 1.4.3.2
   L-Aspartate + H2O + O2 → Hydrogen peroxide + Ammonium + Oxaloacetate  (cytosol)
   Genes: WP_093117462.1

Genes: WP_093117509.1, WP_093117467.1, WP_093117462.1, WP_093118017.1, WP_093118249.1